One subsystem of EMBL GEMs Labrenzia alba CECT 5095, a genome-scale metabolic model of Labrenzia alba CECT 5095: 3 reactions and 6 genes.
The model file names no subsystems; reactions are grouped by the subsystem or pathway that their identifiers have in BiGG, VMH, KEGG or MetaCyc, so a group may be only a fragment of its pathway.

- ATP + CoA + Hexadecanoate (n-C16:0) -> AMP + Palmitoyl-CoA (n-C16:0CoA) + Diphosphate in the cytosol. Fatty acid  CoA ligase  hexadecanoate (EC 6.2.1.3), encoded by WP_055113609.1 or ACO6TI_RS01530 or WP_055115043.1 or WP_055115486.1 or WP_055116694.1 or WP_055120347.1.
- ATP + CoA + Hexadecenoate (n-C16:1) -> AMP + Hexadecenoyl-CoA (n-C16:1CoA) + Diphosphate in the cytosol. Fatty acid  CoA ligase  hexadecenoate, encoded by WP_055115043.1 or WP_055115486.1 or WP_055116694.1 or WP_055120347.1.
- ATP + CoA + Octadecenoate (n-C18:1) -> AMP + Octadecenoyl-CoA (n-C18:1CoA) + Diphosphate in the cytosol. Fatty acid  CoA ligase  octadecenoate, encoded by WP_055115043.1 or WP_055115486.1 or WP_055116694.1 or WP_055120347.1.

Subsystem: Fatty acid activation